Pyruvate oxidation in arsenite-oxidising bacterium NT-25

Genome GCA_902502875.2 (Alphaproteobacteria); 4 of 10 orthologous groups present.

- AcoB, Pyruvate/2-oxoglutarate/acetoin dehydrogenase complex, dehydrogenase (E1) component, beta subunit (COG0022; EC 1.2.4.1): RNT25_01993 (CAD6607160.1, 476 aa), RNT25_02930 (CAD6615694.1, 337 aa)
- AceF, Pyruvate/2-oxoglutarate dehydrogenase complex, dihydrolipoamide acyltransferase (E2) component (COG0508; EC 2.3.1.12): RNT25_01993 (CAD6607160.1, 476 aa), RNT25_01994 (CAD6607169.1, 457 aa), RNT25_02929 (CAD6615690.1, 428 aa), RNT25_03773 (CAD6619175.1, 414 aa)
- AcoA, TPP-dependent pyruvate or acetoin dehydrogenase subunit alpha (COG1071; EC 1.2.4.1): RNT25_01992 (CAD6607152.1, 348 aa), RNT25_02931 (CAD6615698.1, 410 aa)
- PorD, Pyruvate:ferredoxin oxidoreductase or related 2-oxoacid:ferredoxin oxidoreductase, delta subunit (COG1144; EC 1.2.7.1): RNT25_02858 (CAD6615406.1, 438 aa)
Not found in this genome: PorA (COG0674), PorB (COG1013), PorG (COG1014), PflD (COG1882), AceE (COG2609), PDC1 (COG3961)
